A KEGG organism pathway
Organism: Plasmodium cynomolgi (Eukaryotes > Protists > Alveolates > Apicomplexans)
Genes are placed on KEGG's reference pathway by orthology. The organism may not use every step.

## Interactions and regulation (reference wiring, genes placed by orthology)
  PCYB_022210 [iscS] activates PCYB_131500 [TST].
  PCYB_131500 [TST] activates PCYB_111520 [MOCS3].
  PCYB_114440 [CTU1] activates PCYB_127410 [CTU2].
  PCYB_022210 [iscS] activates PCYB_111520 [MOCS3].
  PCYB_094400 [URM1] activates PCYB_111520 [MOCS3].

## Genes
  PCYB_022210: cysteine desulfurase mitochondrial precursor [K04487; EC 2.8.1.7]
  PCYB_131500: Tat binding protein 1(TBP-1)-interacting protein [K01011; EC 2.8.1.1, 2.8.1.2]
  PCYB_094400: hypothetical protein [K12161]
  PCYB_111520: molybdopterin synthase sulfurylase [K11996; EC 2.7.7.80, 2.8.1.11]
  PCYB_114440: PP-loop family protein [K14168; EC 2.7.7.-]
  PCYB_127410: hypothetical protein [K14169]

Name of this pathway: Sulfur relay system - Plasmodium cynomolgi
KEGG pathway pcy04122
Class: Genetic Information Processing > Folding, sorting and degradation

Ubiquitin and ubiquitin-like proteins (Ubls) are signalling messengers that control many cellular functions, such as cell proliferation, apoptosis, and DNA repair. It is suggested that Ub-protein modification evolved from prokaryotic sulfurtransfer systems. Molybdenum cofactor (Moco) and thiamin are sulfur-containing cofactors whose biosynthesis includes a key sulfur transfer step that uses unique sulfur carrier proteins, MoaD and ThiS. Ubiquitin, MoaD, and ThiS are all structurally related proteins whose C-termini are activated through adenylation by homologous E1-like enzymes. s2T biosynthesis may share similar chemistry with Moco and thiamin synthesis. In Saccharomyces cerevisiae, Urm1 and Uba4 function as part of a ubl protein conjugation system, though they have sequence homology to bacterial sulfur-transfer enzymes and the ability to function in sulfur transfer.
